A KEGG organism pathway
Organism: Methylobacterium oryzae (Prokaryotes > Bacteria > Alphaproteobacteria > Methylobacterium)
Projected from a reference pathway through KEGG orthologs, so not all of it need apply to this organism.

[Genes]
MOC_2780: D-alanine-D-alanine ligase [K01921; EC 6.3.2.4]
alr (MOC_4447): alanine racemase [K01775; EC 5.1.1.1]
MOC_5529: alanine racemase [K01775; EC 5.1.1.1]
MOC_2789: UDP-N-acetylmuramoyl-tripeptide-D-alanyl-D-alanine ligase [K01929; EC 6.3.2.10]
mraY (MOC_2788): phospho-N-acetylmuramoyl-pentapeptide-transferase [K01000; EC 2.7.8.13]
MOC_2783: Undecaprenyldiphospho-muramoylpentapeptide beta-N-acetylglucosaminyltransferase [K02563; EC 2.4.1.227]
MOC_0553: Putative glycosyl transferase/putative UDP-N-acetylglucosamine/LPS N-acetylglucosamine transferase [K02563; EC 2.4.1.227]

Name of this pathway: Vancomycin resistance - Methylobacterium oryzae
KEGG pathway mor01502
Class: Human Diseases > Drug resistance: antimicrobial

Vancomycin (VCM) is a glycopeptide antibiotic agent that inhibits the synthesis of peptidolgycan in the production of bacterial cell walls. It is active in most Gram-positive bacteria and acts by binding to the D-Ala-D-Ala C-terminus of pentapeptide, thus blocking the addition of subunits to the peptidoglycan backbone. The resistance to VCM was first described among enterococci in the late 1980s in Europe. Subsequently, vancomycin-resistant enteococci (VRE) have been observed in many countries. The genes encoding resistance are carried on plasmids that can tranfer themselves from cell to cell and on tranponsons that can jump from plamids to the chromosome. Up to now, at least six resistance operon types are characterized, namely VanA, VanB, VanC, VanD, VanE and VanG. The VanA and VanB operons are detected on plasmids or in the chromosome, whereas the rest are found in the chromosome. In addition, Streptomyces, which is non-pathogenic, non-glycopeptide-producing actinomycete, also shows high-level resistance to VCM. In Streptomyces, novel genes (vanK and vanJ) are characterized with no counterparts found in the resistance clusters of pathogenic bacteria. The expression of vancomycin resistance pathway is induced by the VanS-VanR two component system, and D-Ala-D-Lac or D-Ala-D-Ser dipsipeptides are formed in place of D-Ala-D-Ala dipeptide. Thus, VCM cannot bind to pentadepsipeptide[D-Lac] or pentadepsipeptide[D-Ser]. The D-Ala-D-Lac variation shows high levels of resistance to VCM, especially in VanA type, wheras the D-Ala-D-Ser variation shows low levels of resistance. The modified pepidoglycan can interact with cross-linking enzymes (PBPs), thus cell wall is successfully formed.
